A KEGG organism pathway
Organism: Nymphaea colorata (blue-petal water lily) (Eukaryotes > Plants > Basal angiosperms > Water-lily family)
Genes are placed on KEGG's reference pathway by orthology. The organism may not use every step.

[Reaction sequence 1]
1) CO2 + D-Ribulose 1,5-bisphosphate => 3-Phospho-D-glycerate. D-Ribulose 1,5-bisphosphate + CO2 + H2O <=> 2 3-Phospho-D-glycerate (R00024, EC 4.1.1.39). Catalysed by ribulose-bisphosphate carboxylase large chain: 126409399, 126409623, rbcL (67273251); ribulose-bisphosphate carboxylase small chain: 116262853, 116263812, 116257560.
2) 3-Phospho-D-glycerate => 3-Phospho-D-glyceroyl phosphate. ATP + 3-Phospho-D-glycerate <=> ADP + 3-Phospho-D-glyceroyl phosphate (R01512, EC 2.7.2.3). Catalysed by phosphoglycerate kinase: 116264415, 116264687, 116265252, 116265740, 116267542.
3) 3-Phospho-D-glyceroyl phosphate => D-Glyceraldehyde 3-phosphate. D-Glyceraldehyde 3-phosphate + Orthophosphate + NAD+ <=> 3-Phospho-D-glyceroyl phosphate + NADH + H+ (R01061, EC 1.2.1.12). Catalysed by glyceraldehyde 3-phosphate dehydrogenase (phosphorylating): 116250500, 116253732, 116266280, 116248411. Alternatively: D-Glyceraldehyde 3-phosphate + Orthophosphate + NADP+ <=> 3-Phospho-D-glyceroyl phosphate + NADPH + H+ (R01063, EC 1.2.1.13). Catalysed by glyceraldehyde-3-phosphate dehydrogenase (NADP+) (phosphorylating): 116261011, 116257530, 116247479.
4) D-Glyceraldehyde 3-phosphate <=> Glycerone phosphate (R01015, EC 5.3.1.1). Catalysed by triosephosphate isomerase (TIM): 116255379, 116248995, 116260489.
5) D-Glyceraldehyde 3-phosphate + Glycerone phosphate => D-Fructose 1,6-bisphosphate. D-Fructose 1,6-bisphosphate <=> Glycerone phosphate + D-Glyceraldehyde 3-phosphate (R01068, EC 4.1.2.13). Catalysed by fructose-bisphosphate aldolase, class I: 116261348, 116251408, 116264207, 116264378, 116248331, 116248592, 116259263, 116259725.
6) D-Fructose 1,6-bisphosphate => D-Fructose 6-phosphate. D-Fructose 1,6-bisphosphate + H2O <=> D-Fructose 6-phosphate + Orthophosphate (R00762, EC 3.1.3.11). Catalysed by fructose-1,6-bisphosphatase I: 116250690, 116255130, 116266960.
7) D-Fructose 6-phosphate + D-Glyceraldehyde 3-phosphate <=> D-Erythrose 4-phosphate + D-Xylulose 5-phosphate (R01067, EC 2.2.1.1). Catalysed by transketolase: 116262434, 116265413.
8) D-Erythrose 4-phosphate + Glycerone phosphate => Sedoheptulose 1,7-bisphosphate. Sedoheptulose 1,7-bisphosphate <=> Glycerone phosphate + D-Erythrose 4-phosphate (R01829, EC 4.1.2.13). Catalysed by fructose-bisphosphate aldolase, class I: 116261348, 116251408, 116264207, 116264378, 116248331, 116248592, 116259263, 116259725.
9) From the product of step 7: D-Erythrose 4-phosphate + D-Fructose 6-phosphate => Sedoheptulose 7-phosphate + D-Glyceraldehyde 3-phosphate. Sedoheptulose 7-phosphate + D-Glyceraldehyde 3-phosphate <=> D-Erythrose 4-phosphate + D-Fructose 6-phosphate (R08575, EC 2.2.1.2). Catalysed by transaldolase: 116249248, 116252979, 116258035.
10) From the product of step 8: Sedoheptulose 1,7-bisphosphate => Sedoheptulose 7-phosphate. Sedoheptulose 1,7-bisphosphate + H2O <=> Sedoheptulose 7-phosphate + Orthophosphate (R01845, EC 3.1.3.37). Catalysed by sedoheptulose-bisphosphatase: 116255431.
11) Sedoheptulose 7-phosphate + D-Glyceraldehyde 3-phosphate <=> D-Ribose 5-phosphate + D-Xylulose 5-phosphate (R01641, EC 2.2.1.1). Catalysed by transketolase: 116262434, 116265413.
12) D-Ribose 5-phosphate <=> D-Ribulose 5-phosphate (R01056, EC 5.3.1.6). Catalysed by ribose 5-phosphate isomerase A: 116261853, 116263900, 116247167, 116249085.
13) From the product of step 11: D-Xylulose 5-phosphate => D-Ribulose 5-phosphate. D-Ribulose 5-phosphate <=> D-Xylulose 5-phosphate (R01529, EC 5.1.3.1). Catalysed by ribulose-phosphate 3-epimerase: 116251549, 116255712.
14) D-Ribulose 5-phosphate => D-Ribulose 1,5-bisphosphate. ATP + D-Ribulose 5-phosphate <=> ADP + D-Ribulose 1,5-bisphosphate (R01523, EC 2.7.1.19). Catalysed by phosphoribulokinase: 116253731, 116266337.

[Reaction sequence 2]
1) Phosphoenolpyruvate => Oxaloacetate. Orthophosphate + Oxaloacetate <=> H2O + Phosphoenolpyruvate + CO2 (R00345, EC 4.1.1.31). Catalysed by phosphoenolpyruvate carboxylase: 116262155, 116266835, 116259498, 116260312.
2) Oxaloacetate <=> L-Aspartate. L-Aspartate + 2-Oxoglutarate <=> Oxaloacetate + L-Glutamate (R00355, EC 2.6.1.1). Catalysed by aspartate aminotransferase, cytoplasmic: 116255635; aspartate aminotransferase, mitochondrial: 116267090, 116248824.
3) L-Aspartate <=> Oxaloacetate. Reaction R00355 (116255635, 116267090, 116248824), as in step 2 of reaction sequence 2.
4) Oxaloacetate => (S)-Malate. (S)-Malate + NAD+ <=> Oxaloacetate + NADH + H+ (R00342, EC 1.1.1.37). Catalysed by malate dehydrogenase: 116252090, 116265353, 116265851, 116268374; malate dehydrogenase: 116261659, 116252580, 116256123, 116256781, 116256811.
5) (S)-Malate => Pyruvate. (S)-Malate + NAD+ <=> Pyruvate + CO2 + NADH + H+ (R00214, EC 1.1.1.39). Catalysed by malate dehydrogenase (decarboxylating): 116265575, 116265638.
6) Pyruvate <=> L-Alanine. L-Alanine + 2-Oxoglutarate <=> Pyruvate + L-Glutamate (R00258, EC 2.6.1.2). Catalysed by alanine transaminase: 116264177, 116264410, 116244912; glutamate--glyoxylate aminotransferase: 116264138.
7) L-Alanine <=> Pyruvate. Reaction R00258 (116264177, 116264410, 116244912, 116264138), as in step 6 of reaction sequence 2.
8) Pyruvate => Phosphoenolpyruvate. ATP + Pyruvate + Orthophosphate <=> AMP + Phosphoenolpyruvate + Diphosphate (R00206, EC 2.7.9.1). Catalysed by pyruvate, orthophosphate dikinase: 116264066.

[Reaction sequence 3]
1) Phosphoenolpyruvate => Oxaloacetate. Reaction R00345 (116262155, 116266835, 116259498, 116260312), as in step 1 of reaction sequence 2.
2) Oxaloacetate => (S)-Malate. (S)-Malate + NADP+ <=> Oxaloacetate + NADPH + H+ (R00343, EC 1.1.1.82). Catalysed by malate dehydrogenase (NADP+): 116252083, 116265856.
3) (S)-Malate <=> Pyruvate + CO2. (S)-Malate + NADP+ <=> Pyruvate + CO2 + NADPH + H+ (R00216, EC 1.1.1.40). Catalysed by malate dehydrogenase (oxaloacetate-decarboxylating)(NADP+): 116245716, 116256448.
4) Pyruvate => Phosphoenolpyruvate. Reaction R00206 (116264066), as in step 8 of reaction sequence 2.

[Further reactions]
- Oxaloacetate => Phosphoenolpyruvate. ATP + Oxaloacetate <=> ADP + Phosphoenolpyruvate + CO2 (R00341, EC 4.1.1.49). Catalysed by phosphoenolpyruvate carboxykinase (ATP): 116252445.

The pathway described above: Carbon fixation in photosynthetic organisms - Nymphaea colorata (blue-petal water lily)
KEGG pathway ncol00710
Class: Metabolism > Energy metabolism

[Modules complete in this genome]
- C4-dicarboxylic acid cycle, phosphoenolpyruvate carboxykinase type (M00170)
- C4-dicarboxylic acid cycle, NAD - malic enzyme type (M00171)
- C4-dicarboxylic acid cycle, NADP - malic enzyme type (M00172)
- CAM (Crassulacean acid metabolism), dark (M00168)
- Reductive pentose phosphate cycle (Calvin cycle) (M00165)
- CAM (Crassulacean acid metabolism), light (M00169)
